# Bacterial secretion system - Paenibacillus nitricinens
KEGG pathway pnj03070
Organism: Paenibacillus nitricinens (Prokaryotes > Bacteria > Bacilli > Paenibacillus)
The steps and any description are KEGG's general ones. This genome's genes are matched to them by orthology.
Only part of this genome's gene assignments is listed here.
Class: Environmental Information Processing > Membrane transport

Gram-negative bacteria secrete a wide range of proteins whose functions include biogenesis of organelles, such as pilli and flagella, nutrient acquisition, virulence, and efflux of drugs and other toxins. Six distinct secretion systems have been shown to mediate protein export through the inner and outer membranes of Gram-negative bacteria. These pathways are highly conserved throughout the Gram-negative bacterial species. In Gram-positive bacteria, secreted proteins are commonly translocated across the single membrane by the Sec pathway or the two-arginine (Tat) pathway.

Genes
- secG (ACN6KS_00940): preprotein translocase subunit SecG [K03075]
- ftsY (ACN6KS_13105): fused signal recognition particle receptor [K03110]
